Xylan degradation in Sphingomonas trueperi

Class: Glycan degradation. Proteins placed by automatic annotation (unreviewed entries).

Other members. Genes: GGR89_000479 (A0A7X5XVL8)
